A KEGG organism pathway
Organism: Ligilactobacillus faecis (Prokaryotes > Bacteria > Bacilli > Ligilactobacillus)
Projected from a reference pathway through KEGG orthologs, so not all of it need apply to this organism.

Reaction sequence 1
(1) L-Serine <=> O-Acetyl-L-serine. L-Serine + Acetyl-CoA <=> O-Acetyl-L-serine + CoA (R00586, EC 2.3.1.30). Catalysed by serine O-acetyltransferase: QFX10_03490.
(2) O-Acetyl-L-serine + Hydrogen sulfide => L-Cysteine. O-Acetyl-L-serine + Hydrogen sulfide <=> L-Cysteine + Acetate (R00897, EC 2.5.1.47). Catalysed by cysteine synthase: QFX10_06155.

Reaction sequence 2 (genes listed for only part of it)
(1) L-Aspartate => 4-Phospho-L-aspartate. ATP + L-Aspartate <=> ADP + 4-Phospho-L-aspartate (R00480, EC 2.7.2.4). Catalysed by aspartate kinase: QFX10_03590.
(2) 4-Phospho-L-aspartate => L-Aspartate 4-semialdehyde. L-Aspartate 4-semialdehyde + Orthophosphate + NADP+ <=> 4-Phospho-L-aspartate + NADPH + H+ (R02291, EC 1.2.1.11). Catalysed by aspartate-semialdehyde dehydrogenase: QFX10_08550.
(3) L-Aspartate 4-semialdehyde <=> L-Homoserine. L-Homoserine + NAD+ <=> L-Aspartate 4-semialdehyde + NADH + H+ (R01773, EC 1.1.1.3). Catalysed by homoserine dehydrogenase: QFX10_03580. Alternatively: L-Homoserine + NADP+ <=> L-Aspartate 4-semialdehyde + NADPH + H+ (R01775, EC 1.1.1.3). Catalysed by homoserine dehydrogenase: QFX10_03580.
(4) L-Homoserine <=> O-Succinyl-L-homoserine. Reaction R01777. No gene is listed for this step.
(5) O-Succinyl-L-homoserine => L-Cystathionine. Reaction R03260. No gene is listed for this step.
(6) From the product of step 3: L-Homoserine => O-Phospho-L-homoserine. ATP + L-Homoserine <=> ADP + O-Phospho-L-homoserine (R01771, EC 2.7.1.39). Catalysed by homoserine kinase: thrB (QFX10_03575).
(7) O-Phospho-L-homoserine => L-Cystathionine. Reaction R13363. No gene is listed for this step.
(8) L-Cystathionine => L-Homocysteine. L-Cystathionine + H2O <=> L-Homocysteine + Ammonia + Pyruvate (R01286, EC 4.4.1.13). Catalysed by cysteine-S-conjugate beta-lyase: QFX10_06160; cysteine-S-conjugate beta-lyase: QFX10_05205.
(9) L-Homocysteine => L-Methionine. Reaction R00946 or R04405. No gene is listed for this step.

Reaction sequence 3 (genes listed for only part of it)
(1) L-Methionine => S-Adenosyl-L-methionine. Orthophosphate + Diphosphate + S-Adenosyl-L-methionine <=> ATP + L-Methionine + H2O (R00177, EC 2.5.1.6). Catalysed by S-adenosylmethionine synthetase: metK (QFX10_00560).
(2) S-Adenosyl-L-methionine => S-Adenosyl-L-homocysteine. Reaction R10404. No gene is listed for this step.
(3) S-Adenosyl-L-homocysteine => S-Ribosyl-L-homocysteine. S-Adenosyl-L-homocysteine + H2O <=> S-Ribosyl-L-homocysteine + Adenine (R00194, EC 3.2.2.9). Catalysed by adenosylhomocysteine nucleosidase: QFX10_10395.
(4) S-Ribosyl-L-homocysteine => L-Homocysteine. S-Ribosyl-L-homocysteine <=> (S)-4,5-Dihydroxypentane-2,3-dione + L-Homocysteine (R01291, EC 4.4.1.21). Catalysed by S-ribosylhomocysteine lyase: QFX10_07345.
(5) L-Homocysteine => L-Cystathionine. Reaction R10305. No gene is listed for this step.
(6) L-Cystathionine <=> L-Cysteine. Reaction R01001. No gene is listed for this step.

Further reactions
* 5'-Methylthioadenosine => 5-Methylthio-D-ribose. 5'-Methylthioadenosine + H2O <=> Adenine + 5-Methylthio-D-ribose (R01401, EC 3.2.2.9). Catalysed by adenosylhomocysteine nucleosidase: QFX10_10395.
* L-Homocysteine => L-Methionine. S-Methyl-L-methionine + L-Homocysteine <=> 2 L-Methionine (R11063, EC 2.1.1.10). Catalysed by homocysteine S-methyltransferase: mmuM (QFX10_04630), QFX10_06075.
* 2-Oxobutanoate <=> (S)-2-Aminobutanoate. (S)-2-Aminobutanoate + 2-Oxoglutarate <=> 2-Oxobutanoate + L-Glutamate (R10991, EC 2.6.1.42). Catalysed by branched-chain amino acid aminotransferase: QFX10_03255.
* (S)-2-Aminobutanoate => gamma-L-Glutamyl-L-2-aminobutyrate. ATP + L-Glutamate + (S)-2-Aminobutanoate <=> ADP + Orthophosphate + gamma-L-Glutamyl-L-2-aminobutyrate (R10993, EC 6.3.2.2). Catalysed by glutamate---cysteine ligase: QFX10_02500, QFX10_06065.
* L-Cysteine <=> Pyruvate. L-Cysteine + H2O <=> Hydrogen sulfide + Pyruvate + Ammonia (R00782, EC 4.4.1.13). Catalysed by cysteine-S-conjugate beta-lyase: QFX10_06160; cysteine-S-conjugate beta-lyase: QFX10_05205.
* Mercaptopyruvate => 3-Mercaptolactate. 3-Mercaptolactate + NAD+ <=> Mercaptopyruvate + NADH + H+ (R03104, EC 1.1.1.27). Catalysed by L-lactate dehydrogenase: QFX10_00435, QFX10_05370.
* L-Cystine => Thiocysteine. L-Cystine + H2O <=> Pyruvate + Ammonia + Thiocysteine (R02408, EC 4.4.1.13). Catalysed by cysteine-S-conjugate beta-lyase: QFX10_06160; cysteine-S-conjugate beta-lyase: QFX10_05205.
* L-Serine => Dehydroalanine. L-Serine <=> Dehydroalanine + H2O (R00590, EC 4.3.1.17). Catalysed by L-serine dehydratase: QFX10_07370, sdaAA (QFX10_07375).
* O-Phospho-L-serine <=> 3-Phosphonooxypyruvate. O-Phospho-L-serine + 2-Oxoglutarate <=> 3-Phosphonooxypyruvate + L-Glutamate (R04173, EC 2.6.1.52). Catalysed by phosphoserine aminotransferase: serC (QFX10_04475).
* O-Phospho-L-serine => L-Cysteine. O-Phospho-L-serine + Hydrogen sulfide <=> L-Cysteine + Orthophosphate (R07274, EC 2.5.1.47). Catalysed by cysteine synthase: QFX10_06155.
* L-Methionine S-oxide => L-Methionine. L-Methionine + Thioredoxin disulfide + H2O <=> L-Methionine S-oxide + Thioredoxin (R02025, EC 1.8.4.14). Catalysed by L-methionine (R)-S-oxide reductase: QFX10_10570.

Other genes on the map
* cysK (QFX10_03485): cysteine synthase

This pathway is Cysteine and methionine metabolism - Ligilactobacillus faecis.
KEGG pathway lfd00270
Class: Metabolism > Amino acid metabolism

Cysteine and methionine are sulfur-containing amino acids. Cysteine is synthesized from serine through different pathways in different organism groups. In bacteria and plants, cysteine is converted from serine (via acetylserine) by transfer of hydrogen sulfide. In animals, methionine-derived homocysteine is used as sulfur source and its condensation product with serine (cystathionine) is converted to cysteine. Cysteine is metabolized to pyruvate in multiple routes. Methionine is an essential amino acid, which animals cannot synthesize. In bacteria and plants, methionine is synthesized from aspartate. S-Adenosylmethionine (SAM), synthesized from methionine and ATP, is a methyl group donor in many important transfer reactions including DNA methylation for regulation of gene expression. SAM may also be used to regenerate methionine in the methionine salvage pathway.

Modules complete in this genome
* Cysteine biosynthesis, serine => cysteine (M00021)
